Aminoacyl-tRNA synthetases in Paraflavitalea soli 5GH32-13

Genome GCF_003555545.1 (Bacteroidota); 22 of 26 orthologous groups present.

- AlaS, Alanyl-tRNA synthetase (COG0013; EC 6.1.1.7): D3H65_RS25790 (WP_119053061.1, 878 aa)
- AsnS, Aspartyl/asparaginyl-tRNA synthetase (COG0017; EC 6.1.1.22): D3H65_RS22675 (WP_119052506.1, 478 aa)
- ArgS, Arginyl-tRNA synthetase (COG0018; EC 6.1.1.19): D3H65_RS03310 (WP_119048894.1, 631 aa)
- AspS, Aspartyl-tRNA synthetase (COG0173; EC 6.1.1.12): D3H65_RS18335 (WP_119051703.1, 609 aa)
- CysS, Cysteinyl-tRNA synthetase (COG0215; EC 6.1.1.16): D3H65_RS24255 (WP_119052785.1, 498 aa)
- GatA, Asp-tRNAAsn/Glu-tRNAGln amidotransferase A subunit or related amidase (COG0154; EC 6.3.5.7): D3H65_RS27215 (WP_119053322.1, 488 aa), D3H65_RS31795 (WP_119054171.1, 548 aa)
- GatB, Asp-tRNAAsn/Glu-tRNAGln amidotransferase B subunit (COG0064): D3H65_RS25780 (WP_119053059.1, 484 aa)
- GatC, Asp-tRNAAsn/Glu-tRNAGln amidotransferase C subunit (COG0721): D3H65_RS27900 (WP_119053446.1, 99 aa)
- GRS1, Glycyl-tRNA synthetase (COG0423; EC 6.1.1.14): D3H65_RS26455 (WP_119053183.1, 479 aa)
- HisS, Histidyl-tRNA synthetase (COG0124; EC 6.1.1.21): D3H65_RS19525 (WP_119051918.1, 462 aa)
- IleS, Isoleucyl-tRNA synthetase (COG0060; EC 6.1.1.5): D3H65_RS25515 (WP_119053008.1, 1144 aa)
- LeuS, Leucyl-tRNA synthetase (COG0495; EC 6.1.1.4): D3H65_RS26975 (WP_119053276.1, 974 aa)
- LysU, Lysyl-tRNA synthetase (class II) (COG1190; EC 6.1.1.6): D3H65_RS21915 (WP_119052368.1, 505 aa)
- MetG, Methionyl-tRNA synthetase (COG0143; EC 6.1.1.10): D3H65_RS28625 (WP_119053578.1, 714 aa)
- PheS, Phenylalanyl-tRNA synthetase alpha subunit (COG0016; EC 6.1.1.20): D3H65_RS21525 (WP_119052294.1, 344 aa)
- PheT, Phenylalanyl-tRNA synthetase beta subunit (COG0072; EC 6.1.1.20): D3H65_RS27260 (WP_119053330.1, 809 aa)
- ProS, Prolyl-tRNA synthetase (COG0442; EC 6.1.1.15): D3H65_RS30460 (WP_119053928.1, 492 aa)
- SerS, Seryl-tRNA synthetase (COG0172; EC 6.1.1.11): D3H65_RS25650 (WP_119053033.1, 423 aa)
- TrpS, Tryptophanyl-tRNA synthetase (COG0180; EC 6.1.1.2): D3H65_RS27905 (WP_245999607.1, 336 aa)
- TyrS, Tyrosyl-tRNA synthetase (COG0162; EC 6.1.1.1): D3H65_RS16270 (WP_119051321.1, 425 aa)
- ThrS, Threonyl-tRNA synthetase (COG0441; EC 6.1.1.3): D3H65_RS12865 (WP_119050702.1, 644 aa)
- ValS, Valyl-tRNA synthetase (COG0525; EC 6.1.1.9): D3H65_RS08340 (WP_119049877.1, 879 aa)
Not found in this genome: GlyS (COG0751), GlyQ (COG0752), LysS (COG1384), SepRS (COG2024)
